# Protein translocation > peroxisome > importomer translocation system > cargo-receptor docking complex > component Pex13

Organism: Sorghum bicolor
Source: MapMan bin assignment (PLAZA 5.0)

Genes assigned to this bin (2):
- LOC8084143 (peroxisomal membrane protein 13)
- Sobic.002G035900

Identifier: 23.4.1.2.1
Parent bin: Protein translocation > peroxisome > importomer translocation system > cargo-receptor docking complex
